Photosynthesis > photophosphorylation > linear electron flow > ferredoxin electron carrier activities > non-NADP-reduction-targeted ferredoxin (FdC)
Sorghum bicolor, MapMan bin assignment (PLAZA 5.0)

Identifier: 1.1.5.1.2
Parent bin: Photosynthesis > photophosphorylation > linear electron flow > ferredoxin electron carrier activities

Genes assigned to this bin (2):
- LOC8054162 (ferredoxin-1)
- LOC8056764 (ferredoxin)
